Organism: Allorhizobium ampelinum S4. Proteins placed by automatic annotation (unreviewed entries).

Sub-pathway: L-proline from L-glutamate 5-semialdehyde
Step 1 of 1: pyrroline-5-carboxylate reductase (EC 1.5.1.2). Genes: proC (Avi_9249, B9K3S7)
  L-proline + NAD(+) = (S)-1-pyrroline-5-carboxylate + NADH + 2 H(+) [RHEA:14105]
  L-proline + NADP(+) = (S)-1-pyrroline-5-carboxylate + NADPH + 2 H(+) [RHEA:14109]
Step 1 of 1: pyrroline-5-carboxylate reductase (EC 1.5.1.2). Genes: proC (Avi_3168, B9JZ23)
  L-proline + NADP(+) = (S)-1-pyrroline-5-carboxylate + NADPH + 2 H(+) [RHEA:14109]
  L-proline + NAD(+) = (S)-1-pyrroline-5-carboxylate + NADH + 2 H(+) [RHEA:14105]

Pathway: L-proline biosynthesis (amino-acid biosynthesis) in Allorhizobium ampelinum S4.
